Hedgehog signaling pathway - fly - Neomonachus schauinslandi (Hawaiian monk seal)
KEGG pathway nsu04341
Organism: Neomonachus schauinslandi (Hawaiian monk seal) (Eukaryotes > Animals > Mammals > Carnivora)
The steps and any description are KEGG's general ones. This genome's genes are matched to them by orthology.
Class: Environmental Information Processing > Signal transduction

Interactions and regulation (reference wiring, genes placed by orthology):
PTCH1 inhibits SMO.
SMURF2/SMURF1 activates PTCH1.
STK36 inhibits SUFU.
GRK4/GRK6/GRK5 activates SMO by phosphorylation.
PRKACB/PRKACA activates SMO by phosphorylation.
CSNK1A1 group (CSNK1A1, CSNK1G1, CSNK1G3, CSNK1G2, CSNK1E) activates SMO by phosphorylation.

Genes:
GSK3B (110582720): glycogen synthase kinase-3 beta isoform X1 [K03083; EC 2.7.11.26]
110579487: S-phase kinase-associated protein 1-like [K03094]
SKP1 (110591280): S-phase kinase-associated protein 1 [K03094]
CUL1 (110582976): cullin 1 [K03347]
BTRC (110589225): LOW QUALITY PROTEIN: F-box\/WD repeat-containing protein 1A [K03362]
FBXW11 (110590443): F-box\/WD repeat-containing protein 11 [K03362]
RBX1 (110577946): E3 ubiquitin-protein ligase RBX1 isoform X2 [K03868; EC 2.3.2.32]
CUL3 (110574326): cullin 3 [K03869]
PRKACB (110580659): cAMP-dependent protein kinase catalytic subunit beta [K04345; EC 2.7.11.11]
PRKACA (110594123): cAMP-dependent protein kinase catalytic subunit alpha isoform X1 [K04345; EC 2.7.11.11]
BMP4 (110590602): bone morphogenetic protein 4 isoform X2 [K04662]
SMURF2 (110570365): E3 ubiquitin-protein ligase SMURF2 [K04678; EC 2.3.2.26]
SMURF1 (110571985): E3 ubiquitin-protein ligase SMURF1 [K04678; EC 2.3.2.26]
PTCH1 (110569938): patched 1 [K06225]
SMO (110588924): smoothened homolog isoform X1 [K06226]
STK36 (110591948): serine/threonine-protein kinase 36 [K06228; EC 2.7.11.1]
SUFU (110589256): suppressor of fused [K06229]
GRK4 (110569750): G protein-coupled receptor kinase 4 isoform X1 [K08291; EC 2.7.11.16]
GRK6 (110588484): G protein-coupled receptor kinase 6 isoform X2 [K08291; EC 2.7.11.16]
GRK5 (110589500): G protein-coupled receptor kinase 5 isoform X1 [K08291; EC 2.7.11.16]
CSNK1A1 (110590044): casein kinase I isoform X4 [K08957; EC 2.7.11.1]
CSNK1G1 (110583802): casein kinase I isoform X1 [K08958; EC 2.7.11.1]
CSNK1G3 (110591301): casein kinase I isoform X2 [K08958; EC 2.7.11.1]
CSNK1G2 (110594133): casein kinase I isoform X1 [K08958; EC 2.7.11.1]
CSNK1E (110577932): casein kinase I isoform X2 [K08960; EC 2.7.11.1]
SPOPL (110585678): speckle-type POZ protein [K10523]
SPOP (110592784): speckle-type POZ protein [K10523]
HHAT (110574184): protein-cysteine N-palmitoyltransferase HHAT [K24678; EC 2.3.1.-]
DISP1 (110571383): protein dispatched homolog 1 isoform X1 [K24680]
